A KEGG organism pathway
Organism: Neodiprion virginianus (Eukaryotes > Animals > Insects > Hymenoptera)
The steps and any description are KEGG's general ones. This genome's genes are matched to them by orthology.
Only part of this genome's gene assignments is listed here.

## Interactions and regulation (reference wiring, genes placed by orthology)
Fadd activates Dredd.
HtrA2 inhibits Diap2/Det.
Diap2/Det inhibits Dronc.
Septin4 inhibits Diap2/Det.

## Genes
Fadd (124310269): FAS-associated death domain protein [K02373]
Dredd (124299091): caspase 8 [K04398; EC 3.4.22.61]
Dronc (124299010): caspase 9 [K04399; EC 3.4.22.62]
bsk (124310481): stress-activated protein kinase JNK isoform X1 [K04440; EC 2.7.11.24]
Atg6 (124297442): beclin-1-like protein isoform X1 [K08334]
HtrA2 (124301517): HtrA serine peptidase 2 [K08669; EC 3.4.21.108]
Det (124308540): baculoviral IAP repeat-containing protein 5 [K08731]
124308120: cytochrome c-1-like [K08738]
Bruce (124306500): baculoviral IAP repeat-containing protein 6 (apollon) [K10586; EC 2.3.2.23]
Diap2 (124309637): baculoviral IAP repeat-containing protein 2/3 [K16060]
Diap1 (124309639): baculoviral IAP repeat-containing protein 7/8 [K16061]
Septin4 (124302080): septin-2 isoform X1 [K16943]

This pathway is Apoptosis - multiple species - Neodiprion virginianus.
KEGG pathway nvg04215
Class: Cellular Processes > Cell growth and death

Apoptosis is an evolutionarily conserved process used by multicellular organisms to developmentally regulate cell number or to eliminate cells that are potentially detrimental to the organism. The major players are caspases, caspase inhibitors, members of the Bcl-2 family of pro- and anti-apoptotic proteins and adaptors of the Ced-4/APAF-1 type. Mammals, by comparison with Caenorhabditis and Drosophila, exhibit highly complex extrinsic and intrinsic pathways for apoptosis induction. However, recent analyses of whole genome sequences from cnidarians (e.g. Hydra) suggest that the caspase and Bcl-2 families were already highly complex in cnidarians and that Caenorhabditis and Drosophila lost many of the genes involved in apoptosis.
